Pathway: Base excision repair - Aliivibrio wodanis
KEGG pathway awd03410
Organism: Aliivibrio wodanis (Prokaryotes > Bacteria > other Gammaproteobacteria > Aliivibrio)
Genes are placed on KEGG's reference pathway by orthology. The organism may not use every step.
Class: Genetic Information Processing > Replication and repair

Genes:
  xthA (AWOD_I_1687): exodeoxyribonuclease III [K01142; EC 3.1.11.2]
  nfo (AWOD_I_2194): endonuclease IV [K01151; EC 3.1.21.2]
  tag (AWOD_II_0914): DNA-3-methyladenine glycosylase I [K01246; EC 3.2.2.20]
  ligA (AWOD_I_2010): DNA ligase [K01972; EC 6.5.1.2]
  polA (AWOD_I_0075): DNA polymerase I [K02335; EC 2.7.7.7]
  mutY (AWOD_I_2264): A/G-specific adenine glycosylase [K03575; EC 3.2.2.31]
  ung (AWOD_I_2193): uracil-DNA glycosylase (UDG) [K03648; EC 3.2.2.27]
  recJ (AWOD_I_2234): single-stranded-DNA-specific exonuclease [K07462; EC 3.1.-.-]
  mutM (AWOD_I_0127): DNA glycosylase [K10563; EC 3.2.2.23, 4.2.99.18]
  nth (AWOD_I_0912): endonuclease III [K10773; EC 3.2.2.-, 4.2.99.18]
